L-serine biosynthesis in Tortispora caseinolytica NRRL Y-17796

Class: Amino-acid biosynthesis. Proteins placed by automatic annotation (unreviewed entries).

Sub-pathway: L-serine from 3-phospho-D-glycerate
Step 1 of 3: phosphoglycerate dehydrogenase (EC 1.1.1.95); 2-oxoglutarate reductase (EC 1.1.1.399). Genes: CANCADRAFT_31443 (A0A1E4TFF9)
  (2R)-3-phosphoglycerate + NAD(+) = 3-phosphooxypyruvate + NADH + H(+) [RHEA:12641]
  (R)-2-hydroxyglutarate + NAD(+) = 2-oxoglutarate + NADH + H(+) [RHEA:49612]
Step 2 of 3: phosphoserine transaminase (EC 2.6.1.52). Genes: CANCADRAFT_148644 (A0A1E4TDF1)
  O-phospho-L-serine + 2-oxoglutarate = 3-phosphooxypyruvate + L-glutamate [RHEA:14329]
  4-(phosphooxy)-L-threonine + 2-oxoglutarate = (R)-3-hydroxy-2-oxo-4-phosphooxybutanoate + L-glutamate [RHEA:16573]

Not placed at a step:
Other members. Genes: CANCADRAFT_13468 (A0A1E4TFJ9)
